Amino acid metabolism > degradation > branched-chain amino acid > leucine
Coffea canephora, MapMan bin assignment (PLAZA 5.0)

Identifier: 4.2.7.5
Parent bin: Amino acid metabolism > degradation > branched-chain amino acid
Child terms with annotated genes: Amino acid metabolism > degradation > branched-chain amino acid > leucine > methylcrotonoyl-CoA carboxylase heterodimer (2); Amino acid metabolism > degradation > branched-chain amino acid > leucine > hydroxymethylglutaryl-CoA lyase (3); Amino acid metabolism > degradation > branched-chain amino acid > leucine > methylglutaconyl-CoA hydratase (1)

Amino acid metabolism > degradation > branched-chain amino acid > leucine > methylcrotonoyl-CoA carboxylase heterodimer (2):
- Cc00_g15050
- Cc02_g18880

Amino acid metabolism > degradation > branched-chain amino acid > leucine > hydroxymethylglutaryl-CoA lyase (3):
- Cc00_g29420
- Cc01_g06330
- Cc06_g19930

Amino acid metabolism > degradation > branched-chain amino acid > leucine > methylglutaconyl-CoA hydratase (1):
Cc08_g11870
